Organism: Zea mays CML247
Source: MaizeGDB_E2P2_CML247 E2P2 pathway table (computationally predicted pathway/genome database)

Reaction steps:
1. S-adenosyl-L-methionine + a phosphatidylethanolamine => a phosphatidyl-N-methylethanolamine + S-adenosyl-L-homocysteine + H+ (EC 2.1.1.17)
   enzyme: phosphatidylethanolamine N-methyltransferase, encoded by Zm00023ab115000, Zm00023ab200200, Zm00023ab341000
2. S-adenosyl-L-methionine + a phosphatidyl-N-methylethanolamine => a phosphatidyl-N-dimethylethanolamine + H+ + S-adenosyl-L-homocysteine (EC 2.1.1.71)
   enzyme: phosphatidyl-N-methylethanolamine N-methyltransferase, encoded by Zm00023ab189690
3. S-adenosyl-L-methionine + a phosphatidyl-N-dimethylethanolamine => a phosphatidylcholine + S-adenosyl-L-homocysteine + H+ (EC 2.1.1.71)
   enzyme: phosphatidyl-N-methylethanolamine N-methyltransferase, encoded by Zm00023ab189690

Genes (4): Zm00023ab115000, Zm00023ab200200, Zm00023ab341000, Zm00023ab189690

The pathway described above is: phosphatidylcholine biosynthesis V

Identifier: PWY-6825
Pathway class: Phosphatidylcholine Biosynthesis
Linked pathways: a phosphatidylethanolamine -> phosphatidylserine and phosphatidylethanolamine biosynthesis I
Evidence in the reference record: computational
